L-phenylalanine biosynthesis in Chryseobacterium pennae

Class: Amino-acid biosynthesis. Proteins placed by automatic annotation (unreviewed entries).

Sub-pathway: phenylpyruvate from prephenate
Step 1 of 1: prephenate dehydratase (EC 4.2.1.51); chorismate mutase (EC 5.4.99.5). Genes: DRF65_12515 (A0A3D9C8X7)
  prephenate + H(+) = 3-phenylpyruvate + CO2 + H2O [RHEA:21648]
  chorismate = prephenate [RHEA:13897]
